IMP biosynthesis via de novo pathway in Legionella shakespearei DSM 23087

Class: Purine metabolism. Proteins placed by automatic annotation (unreviewed entries).

Sub-pathway: IMP from 5-formamido-1-(5-phospho-D-ribosyl)imidazole-4-carboxamide
Step 1 of 1: IMP cyclohydrolase (EC 3.5.4.10); phosphoribosylaminoimidazolecarboxamide formyltransferase (EC 2.1.2.3). Genes: purH (Lsha_0066, A0A0W0ZEC8)
  IMP + H2O = 5-formamido-1-(5-phospho-D-ribosyl)imidazole-4-carboxamide [RHEA:18445]
  (6R)-10-formyltetrahydrofolate + 5-amino-1-(5-phospho-beta-D-ribosyl)imidazole-4-carboxamide = 5-formamido-1-(5-phospho-D-ribosyl)imidazole-4-carboxamide + (6S)-5,6,7,8-tetrahydrofolate [RHEA:22192]

Sub-pathway: N(1)-(5-phospho-D-ribosyl)glycinamide from 5-phospho-alpha-D-ribose 1-diphosphate
Step 1 of 2: amidophosphoribosyltransferase (EC 2.4.2.14). Genes: purF (Lsha_1568, A0A0W0YWA8)
  5-phospho-beta-D-ribosylamine + L-glutamate + diphosphate = 5-phospho-alpha-D-ribose 1-diphosphate + L-glutamine + H2O [RHEA:14905]
Step 2 of 2: phosphoribosylamine--glycine ligase (EC 6.3.4.13). Genes: purD (Lsha_1569, A0A0W0YVJ9)
  5-phospho-beta-D-ribosylamine + glycine + ATP = N(1)-(5-phospho-beta-D-ribosyl)glycinamide + ADP + phosphate + H(+) [RHEA:17453]

Sub-pathway: N(2)-formyl-N(1)-(5-phospho-D-ribosyl)glycinamide from N(1)-(5-phospho-D-ribosyl)glycinamide (10-formyl THF route)
Step 1 of 1: phosphoribosylglycinamide formyltransferase 1 (EC 2.1.2.2). Genes: purN (Lsha_1570, A0A0W0YVC6)
  N(1)-(5-phospho-beta-D-ribosyl)glycinamide + (6R)-10-formyltetrahydrofolate = N(2)-formyl-N(1)-(5-phospho-beta-D-ribosyl)glycinamide + (6S)-5,6,7,8-tetrahydrofolate + H(+) [RHEA:15053]

Sub-pathway: 5-amino-1-(5-phospho-D-ribosyl)imidazole from N(2)-formyl-N(1)-(5-phospho-D-ribosyl)glycinamide
Step 1 of 2: phosphoribosylformylglycinamidine synthase (EC 6.3.5.3). Genes: purL (Lsha_1564, A0A0W0YVW7)
  N(2)-formyl-N(1)-(5-phospho-beta-D-ribosyl)glycinamide + L-glutamine + ATP + H2O = 2-formamido-N(1)-(5-O-phospho-beta-D-ribosyl)acetamidine + L-glutamate + ADP + phosphate + H(+) [RHEA:17129]
Step 2 of 2: phosphoribosylformylglycinamidine cyclo-ligase (EC 6.3.3.1). Genes: purM (Lsha_1565, A0A0W0YVA9)
  2-formamido-N(1)-(5-O-phospho-beta-D-ribosyl)acetamidine + ATP = 5-amino-1-(5-phospho-beta-D-ribosyl)imidazole + ADP + phosphate + H(+) [RHEA:23032]

Sub-pathway: 5-amino-1-(5-phospho-D-ribosyl)imidazole-4-carboxylate from 5-amino-1-(5-phospho-D-ribosyl)imidazole (N5-CAIR route)
Step 2 of 2: 5-(carboxyamino)imidazole ribonucleotide mutase (EC 5.4.99.18). Genes: purE (Lsha_1571, A0A0W0YWH2)
  5-carboxyamino-1-(5-phospho-D-ribosyl)imidazole + H(+) = 5-amino-1-(5-phospho-D-ribosyl)imidazole-4-carboxylate [RHEA:13193]

Sub-pathway: 5-amino-1-(5-phospho-D-ribosyl)imidazole-4-carboxamide from 5-amino-1-(5-phospho-D-ribosyl)imidazole-4-carboxylate
Step 1 of 2: phosphoribosylaminoimidazolesuccinocarboxamide synthase (EC 6.3.2.6). Genes: purC (Lsha_1567, A0A0W0YVG7)
  5-amino-1-(5-phospho-D-ribosyl)imidazole-4-carboxylate + L-aspartate + ATP = (2S)-2-[5-amino-1-(5-phospho-beta-D-ribosyl)imidazole-4-carboxamido]succinate + ADP + phosphate + 2 H(+) [RHEA:22628]
Step 2 of 2: adenylosuccinate lyase (EC 4.3.2.2). Genes: purB (Lsha_1480, A0A0W0YVA5)
  (2S)-2-[5-amino-1-(5-phospho-beta-D-ribosyl)imidazole-4-carboxamido]succinate = 5-amino-1-(5-phospho-beta-D-ribosyl)imidazole-4-carboxamide + fumarate [RHEA:23920]
  N(6)-(1,2-dicarboxyethyl)-AMP = fumarate + AMP [RHEA:16853]
